Purine biosynthesis in Oricola thermophila MEBiC13590

Genome GCF_013358405.1 (Alphaproteobacteria); 17 of 20 orthologous groups present.

- PurF, Glutamine phosphoribosylpyrophosphate amidotransferase (COG0034; EC 2.4.2.14): HTY61_RS08220 (WP_175276330.1, 487 aa)
  5-phospho-beta-D-ribosylamine + L-glutamate + diphosphate = 5-phospho-alpha-D-ribose 1-diphosphate + L-glutamine + H2O
- PurD, Phosphoribosylamine-glycine ligase (COG0151; EC 6.3.4.13): HTY61_RS10895 (WP_175276814.1, 424 aa)
  5-phospho-beta-D-ribosylamine + glycine + ATP = N(1)-(5-phospho-beta-D-ribosyl)glycinamide + ADP + phosphate + H(+)
- PurN, Folate-dependent phosphoribosylglycinamide formyltransferase (COG0299; EC 2.1.2.2): HTY61_RS07985 (WP_175276290.1, 195 aa)
  N(1)-(5-phospho-beta-D-ribosyl)glycinamide + (6R)-10-formyltetrahydrofolate = N(2)-formyl-N(1)-(5-phospho-beta-D-ribosyl)glycinamide + (6S)-5,6,7,8-tetrahydrofolate + H(+)
- PurU, Formyltetrahydrofolate hydrolase (COG0788; EC 3.5.1.10): HTY61_RS03535 (WP_175275506.1, 285 aa)
  (6R)-10-formyltetrahydrofolate + H2O = (6S)-5,6,7,8-tetrahydrofolate + formate + H(+)
- PurL1, Phosphoribosylformylglycinamidine (FGAM) synthase, synthetase domain (COG0046; EC 6.3.5.3): HTY61_RS05960 (WP_175275935.1, 745 aa)
  N(2)-formyl-N(1)-(5-phospho-beta-D-ribosyl)glycinamide + L-glutamine + ATP + H2O = 2-formamido-N(1)-(5-O-phospho-beta-D-ribosyl)acetamidine + L-glutamate + ADP + phosphate + H(+)
- PurL2, Phosphoribosylformylglycinamidine (FGAM) synthase, glutamine amidotransferase domain (COG0047; EC 6.3.5.3): HTY61_RS05980 (WP_175275939.1, 226 aa)
  N(2)-formyl-N(1)-(5-phospho-beta-D-ribosyl)glycinamide + L-glutamine + ATP + H2O = 2-formamido-N(1)-(5-O-phospho-beta-D-ribosyl)acetamidine + L-glutamate + ADP + phosphate + H(+)
- PurS, Phosphoribosylformylglycinamidine (FGAM) synthase, PurS subunit (COG1828; EC 6.3.5.3): HTY61_RS05990 (WP_175275941.1, 80 aa)
  N(2)-formyl-N(1)-(5-phospho-beta-D-ribosyl)glycinamide + L-glutamine + ATP + H2O = 2-formamido-N(1)-(5-O-phospho-beta-D-ribosyl)acetamidine + L-glutamate + ADP + phosphate + H(+)
- PurM, Phosphoribosylaminoimidazole (AIR) synthetase (COG0150; EC 6.3.3.1): HTY61_RS07980 (WP_175276289.1, 360 aa)
  2-formamido-N(1)-(5-O-phospho-beta-D-ribosyl)acetamidine + ATP = 5-amino-1-(5-phospho-beta-D-ribosyl)imidazole + ADP + phosphate + H(+)
- PurK, Phosphoribosylaminoimidazole carboxylase (NCAIR synthetase) (COG0026; EC 6.3.4.18): HTY61_RS19065 (WP_175278293.1, 359 aa)
  5-amino-1-(5-phospho-beta-D-ribosyl)imidazole + hydrogencarbonate + ATP = 5-carboxyamino-1-(5-phospho-D-ribosyl)imidazole + ADP + phosphate + 2 H(+)
- PurE, Phosphoribosylcarboxyaminoimidazole (NCAIR) mutase (COG0041; EC 5.4.99.18): HTY61_RS19070 (WP_175278294.1, 162 aa)
  5-carboxyamino-1-(5-phospho-D-ribosyl)imidazole + H(+) = 5-amino-1-(5-phospho-D-ribosyl)imidazole-4-carboxylate
- PurC, Phosphoribosylaminoimidazole-succinocarboxamide (SAICAR) synthase (COG0152; EC 6.3.2.6): HTY61_RS05995 (WP_175275942.1, 254 aa)
  5-amino-1-(5-phospho-D-ribosyl)imidazole-4-carboxylate + L-aspartate + ATP = (2S)-2-[5-amino-1-(5-phospho-beta-D-ribosyl)imidazole-4-carboxamido]succinate + ADP + phosphate + 2 H(+)
- PurB, Adenylosuccinate lyase (COG0015; EC 4.3.2.2): HTY61_RS06020 (WP_175275947.1, 435 aa)
  (1) N(6)-(1,2-dicarboxyethyl)-AMP = fumarate + AMP. (2) (2S)-2-[5-amino-1-(5-phospho-beta-D-ribosyl)imidazole-4-carboxamido]succinate = 5-amino-1-(5-phospho-beta-D-ribosyl)imidazole-4-carboxamide + fumarate
- PurH, Phosphoribosylaminoimidazolecarboxamide formyltransferase (AICAR transformylase) (COG0138; EC 2.1.2.3): HTY61_RS17405 (WP_175277988.1, 538 aa)
  (6R)-10-formyltetrahydrofolate + 5-amino-1-(5-phospho-beta-D-ribosyl)imidazole-4-carboxamide = 5-formamido-1-(5-phospho-D-ribosyl)imidazole-4-carboxamide + (6S)-5,6,7,8-tetrahydrofolate
- PurA, Adenylosuccinate synthase (COG0104; EC 6.3.4.4): HTY61_RS00040 (WP_175274861.1, 432 aa)
  IMP + L-aspartate + GTP = N(6)-(1,2-dicarboxyethyl)-AMP + GDP + phosphate + 2 H(+)
- GuaB, IMP dehydrogenase/GMP reductase (COG0516; EC 1.1.1.205): HTY61_RS11055 (WP_175276843.1, 500 aa)
  IMP + NAD(+) + H2O = XMP + NADH + H(+)
- GuaA1, GMP synthase, glutamine amidotransferase domain (COG0518; EC 6.3.5.2): HTY61_RS07740 (WP_175276247.1, 249 aa), HTY61_RS11020 (WP_175278520.1, 518 aa), HTY61_RS16260 (WP_175277783.1, 238 aa)
  XMP + L-glutamine + ATP + H2O = GMP + L-glutamate + AMP + diphosphate + 2 H(+)
- GuaA2, GMP synthase, PP-ATPase domain/subunit (COG0519; EC 6.3.5.2): HTY61_RS11020 (WP_175278520.1, 518 aa)
  XMP + L-glutamine + ATP + H2O = GMP + L-glutamate + AMP + diphosphate + 2 H(+)
Not found in this genome: PurT (COG0027), PurP (COG1759), PurO (COG3363)
